Organism: Macrococcoides goetzii. Proteins placed by automatic annotation (unreviewed entries).

Member: coproporphyrinogen III oxidase (coproporphyrin-forming) (EC 1.3.3.15). Genes: BFS35_011885 (A0A2G5NVI4)
  coproporphyrinogen III + 3 O2 = coproporphyrin III + 3 H2O2 [RHEA:43436]
Member: coproporphyrin ferrochelatase (EC 4.99.1.9). Genes: hemH (BFS35_011890, A0A2G5NVD5)
  Fe-coproporphyrin III + 2 H(+) = coproporphyrin III + Fe(2+) [RHEA:49572]

Pathway: protoheme biosynthesis (porphyrin-containing compound metabolism) in Macrococcoides goetzii.
